7,8-dihydroneopterin triphosphate biosynthesis in Blastobotrys ciferrii

Class: Cofactor biosynthesis. Proteins placed by automatic annotation (unreviewed entries).

Other members. Genes: TRICI_002044 (A0A642V6T2)
